Archaella in Sedimentibacter zth1

Genome GCF_017352195.1 (Tissierellia); 1 of 14 orthologous groups present.

- ArnR, Transcriptional regulator of archaellar expression ArnR (COG4742): JYG23_RS11715 (WP_207235853.1, 189 aa)
Not found in this genome: ArlA (COG1681), ArlJ (COG1955), ArlH (COG2874), ArlD (COG3351), ArlC (COG3352), ArlF (COG3353), ArlG (COG3354), AbfR1 (COG3355), ArlK (COG6082), ArlX (COG6090), CheF (COG2469), EarA (COG3373), TbsP (COG6084)
